Organism: Miscanthus sinensis
Source: MapMan bin assignment (PLAZA 5.0)

Genes assigned to this bin (2):
- MisinT414800
- Misin15G080000

MapMan bin: Photosynthesis > photophosphorylation > photosystem I > PS-I complex > component PsaN
Identifier: 1.1.4.2.14
Parent bin: Photosynthesis > photophosphorylation > photosystem I > PS-I complex
